2795733.3 (emmamglass/ProbioticsAndWomensHealth): Exchange and demand reactions
Organism: Qaidamihabitans albus
44 reactions.

Boundary reactions, extracellular, both ways: Fe2+; Thiamin; Mn2+; Cl-; Na+; Mg; K+; L-Tryptophan; L-Tyrosine; PAN; Phosphate; Nicotinamide; Deoxyuridine; Riboflavin; Pyridoxol; Choline; Allantoate; L-Phenylalanine; Ca2+; L-Leucine; Co2+; Folate; L-Methionine; BIOT; H+; D-mannose-6-phosphate; H2O; L-Alanine; L-Arginine; L-Asparagine; L-Aspartate; L-Cysteine; L-Glutamine; L-Glutamate; Glycine; L-Histidine; L-Isoleucine; L-Lysine; L-Proline; L-Serine; L-Threonine; L-Valine; D-Glucose.

Boundary reactions, cytosol, leaves the system: Biomass.